EMBL GEMs Promicromonospora sukumoe 327MFSha3 1: genome-scale metabolic model of Promicromonospora sukumoe 327MFSha3 1
Built automatically with CarveMe from the RefSeq genome (Machado et al. 2018, PMID 30192979).

The model has 1668 reactions, 1161 metabolites and 966 genes. Metabolites by compartment: cytosol 801, extracellular space 187, periplasm 173.
The model file names no subsystems; reactions are grouped by the subsystem or pathway that their identifiers have in BiGG, VMH, KEGG or MetaCyc, so a group may be only a fragment of its pathway.

Subsystems (reactions, genes):
- Exchange and demand reactions: 186, 0
- Transport, Inner Membrane: 124, 88
- Alternate Carbon Metabolism: 120, 108
- Cofactor and Prosthetic Group Biosynthesis: 103, 102
- Transport: 102, 125
- Cell Envelope Biosynthesis: 100, 45
- Nucleotide Salvage Pathway: 97, 62
- Transport, Outer Membrane Porin: 77, 3
- Glycerophospholipid metabolism: 70, 15
- Membrane Lipid Metabolism: 49, 22
- Inorganic Ion Transport and Metabolism: 35, 22
- Transport, extracellular: 30, 22
- Arginine and proline metabolism: 27, 30
- Glycolysis / Gluconeogenesis: 23, 37
- Methionine Metabolism: 22, 21
- Purine and Pyrimidine Biosynthesis: 21, 25
- Tyrosine, Tryptophan, and Phenylalanine Metabolism: 20, 23
- Oxidative Phosphorylation: 19, 38
- Reactions with no subsystem: 18, 8
- Valine, leucine, and isoleucine metabolism: 17, 19
- Transport, Outer Membrane: 17, 2
- Histidine metabolism: 17, 18
- Murein Recycling: 14, 14
- Citric Acid Cycle: 14, 19
- Folate Metabolism: 14, 11
- Threonine and Lysine Metabolism: 13, 18
- Carbohydrates and related molecules: 12, 9
- Aromatic Compounds Degradation, B Ketoadipate pathway: 10, 12
- Pyruvate metabolism: 10, 9
- Cysteine Metabolism: 10, 15
- Amino acids and related molecules: 9, 6
- Glycine and Serine Metabolism: 9, 13
- Pentose phosphate pathway: 9, 11
- 4 hydroxyphenylacetate catabolism: 8, 7
- PHAs Metabolism: 8, 1
- Sulfur metabolism: 8, 4
- Nitrogen metabolism: 8, 7
- Phosphate and sulfur: 7, 1
- Anaplerotic Reactions: 7, 8
- Lipids: 6, 5
- Lysine metabolism: 6, 6
- Putative Transporters: 6, 2
- Xylan Metabolism: 6, 4
- Alanine and Aspartate Metabolism: 5, 8
- Polyprenyl Metabolism: 5, 2
- Valine, leucine and isoleucine degradation: 5, 2
- Glutamate metabolism: 5, 7
- Amino Acid Metabolism: 4, 6
- Redox Metabolism: 4, 8
- Methylglyoxal Metabolism: 4, 6
- Fatty acid activation: 4, 6
- Fatty acid synthesis: 4, 2
- Central Metabolism: 4, 8
- Murein Biosynthesis: 4, 3
- Tyrosine metabolism: 3, 3
- Fatty Acid Degradation: 3, 5
- Vitamins and Cofactor Biosynthesis: 3, 3
- Butanoate metabolism: 3, 3
- Nucleotide Metabolism: 3, 3
- TCA cycle: 3, 6
- Glycerolipid metabolism: 3, 6
- Starch and sucrose metabolism: 3, 5
- Fatty Acid Metabolism: 3, 1
- Membrane bioenergetics: 3, 4
- Galactose metabolism: 3, 2
- Glyoxylate and dicarboxylate metabolism: 3, 8
- Glyoxylate Metabolism: 3, 3
- Glycine, serine, alanine, and threonine metabolism: 3, 2
- Mannan Metabolism: 3, 1
- Aromatic Compound degradation: 3, 2
- Aromatic Acid Breakdown: 2, 3
- Propanoate metabolism: 2, 4
- Nucleotides: 2, 3
- 1 2 Propanediol Catabolism: 2, 1
- ATP-driven transport: 2, 5
- Glycine, serine and threonine metabolism: 2, 2
- Aromatic Compounds Degradation, Toluene Pathway: 2, 2
- Cellulose Metabolism: 2, 0
- Other Amino Acid Metabolism: 2, 2
- Pyrimidine metabolism: 2, 2
- Secondary transporters: 2, 1
- Folate biosynthesis: 2, 1
- Riboflavin metabolism: 2, 2
- Glucan Metabolism: 2, 3
- Purine metabolism: 2, 2
- Channel-type facilitator: 2, 4
- Laminarine Metabolism: 2, 3
- Sugar Metabolism: 2, 2
- NAD Metabolism: 2, 1
- Biomass and maintenance functions: 2, 3
- Gluconeogenesis: 2, 3
- Respiration: 2, 2
- Fructose and mannose metabolism: 2, 2
- Cofactor Metabolism: 2, 2
- Benzoate degradation: 1, 2
- Urea cycle and metabolism of amino groups: 1, 1
- Pentose and glucuronate interconversions: 1, 1
- Aminosugars metabolism: 1, 1
- Carbohydrate Metabolism: 1, 0
- Vitamins & Cofactor Biosynthesis: 1, 1
- IMP Biosynthesis: 1, 3
- Ubiquinone Biosynthesis: 1, 1
- beta-Alanine metabolism: 1, 0
- Urea cycle/amino group metabolism: 1, 1
- Alternate Carbon and Nitrogen source, Amines and Polyamines Metabolism: 1, 1
- UTP/CTP de novo Synthesis: 1, 1
- Phenylacetyl-CoA pathway: 1, 4
- Methane metabolism: 1, 2
- One carbon pool by folate: 1, 1
- Calvin cycle/Pentose phosphate pathway: 1, 0
- Glutathione metabolism: 1, 1
- Terpenoid backbone biosynthesis: 1, 1
- Fatty acid elongation: 1, 2
- Inositol phosphate metabolism: 1, 2
- Energy Metabolism: 1, 2
- Nicotinate and nicotinamide metabolism: 1, 1
- Other: 1, 0
- Phenylalanine metabolism: 1, 5
- CoA Biosynthesis: 1, 1
- Vitamin B6 metabolism: 1, 2
- Pyridoxine Metabolism: 1, 1
- Raffinose Metabolism: 1, 1
- Oxidoreduction of electron transfer metabolites: 1, 1
- SUCC transport: 1, 1
- Lipopolysaccharide biosynthesis: 1, 1
- Cofactor and Prosthetic Group Metabolism: 1, 5
- Thiamine metabolism: 1, 1
- Tryptophan metabolism: 1, 4
- Aminosugar metabolism: 1, 2
- Nucleotides and nucleic acids: 1, 0

Biomass reaction Biomass reaction: 0.000215957 10-Formyltetrahydrofolate + 0.497466 L-Alanine + 0.000215957 S-Adenosyl-L-methionine + 0.286451 L-Arginine + 0.233442 L-Asparagine + 0.233442 L-Aspartate + 52.4155 ATP + 0.00504062 Calcium + 0.00504062 Chloride + 0.000557809 Coenzyme A + 9.68419e-05 Co2+ + 0.129292 CTP + 0.000686609 Cu2+ + 0.0886878 L-Cysteine + 0.0253397 DATP + 0.0261638 DCTP + 0.0261638 DGTP + 0.0253397 DTTP + 0.000215957 Flavin adenine dinucleotide oxidized + 0.00650293 Fe2+ + 0.00756142 Fe3+ + 0.254849 L-Glutamine + 0.254849 L-Glutamate + 0.59329 Glycine + 0.208303 GTP + 47.0666 H2O + 0.0917461 L-Histidine + 0.281354 L-Isoleucine + 0.189029 Potassium + 0.436303 L-Leucine + 0.332324 L-Lysine + 0.148832 L-Methionine + 0.00840103 Magnesium + 0.000215957 5,10-Methylenetetrahydrofolate + 0.000669178 Mn2+ + 9.68419e-05 Menaquinol 8 + 0.00177318 Nicotinamide adenine dinucleotide + 0.000432883 Nicotinamide adenine dinucleotide phosphate + 0.179414 L-Phenylalanine + 0.214074 L-Proline + 0.000215957 Pyridoxal 5'-phosphate + 0.000215957 Riboflavin + 0.208977 L-Serine + 0.004201 Sulfate + 0.000215957 5,6,7,8-Tetrahydrofolate + 0.000215957 Thiamine diphosphate + 0.245675 L-Threonine + 0.0550478 L-Tryptophan + 0.133541 L-Tyrosine + 0.0968419 Undecaprenyl-diphospho-N-acetylmuramoyl-(N-acetylglucosamine)-L-ala-D-glu-meso-2,6-diaminopimeloyl-D-ala-D-ala + 0.139553 UTP + 0.409798 L-Valine + 0.000330231 Zinc => 52.2462 ADP + 52.2462 H+ + 52.242 Phosphate + 0.749462 Diphosphate